MapMan bin: Protein translocation > nucleus > nucleocytoplasmic transport > nuclear pore complex (NPC) > nuclear basket > nucleoporin (NUA)
Species: Oryza brachyantha
Database: MapMan bin assignment (PLAZA 5.0)
Identifier: 23.5.1.1.5.2
Parent bin: Protein translocation > nucleus > nucleocytoplasmic transport > nuclear pore complex (NPC) > nuclear basket

Genes assigned to this bin (1):
- OB02G39060
